Phenylacetate degradation in Deinococcus arcticus

Class: Aromatic compound metabolism. Proteins placed by automatic annotation (unreviewed entries).

Member: phenylacetate--CoA ligase (EC 6.2.1.30). Genes: C8263_07170 (A0A2T3W9Q3)
  2-phenylacetate + ATP + CoA = phenylacetyl-CoA + AMP + diphosphate [RHEA:20956]
